EMBL GEMs Salinispira pacifica L21 RPul D2: Transport, extracellular
Organism: Salinispira pacifica L21 RPul D2
30 reactions and 12 genes.
The model file names no subsystems; reactions are grouped by the subsystem or pathway that their identifiers have in BiGG, VMH, KEGG or MetaCyc, so a group may be only a fragment of its pathway.

1. Acetoacetate transport via proton symport
   Acetoacetate [extracellular space] + H+ [extracellular space] <-> Acetoacetate [cytosol] + H+ [cytosol]

2. Acetaldehyde reversible transport
   Acetaldehyde [extracellular space] <-> Acetaldehyde [cytosol]
   Genes: none (spontaneous)

3. L arganine reversible transport via proton symport
   L-Arginine [extracellular space] + H+ [extracellular space] -> L-Arginine [cytosol] + H+ [cytosol]
   Genes: WP_024267109.1

4. ARGtiDF
   L-Arginine [extracellular space] <-> L-Arginine [cytosol]
   Genes: WP_024267109.1

5. Benzoate transport (diffusion)
   Benzoate [extracellular space] <-> Benzoate [cytosol]
   Genes: none (spontaneous)

6. CO2 transporter via diffusion
   CO2 [extracellular space] <-> CO2 [cytosol]
   Genes: none (spontaneous)

7. D lactate transport via proton symport
   H+ [extracellular space] + D-Lactate [extracellular space] <-> H+ [cytosol] + D-Lactate [cytosol]
   Genes: WP_024269141.1

8. Deoxyribose transport via ABC system
   ATP [cytosol] + H2O [cytosol] + Deoxyribose [extracellular space] -> ADP [cytosol] + H+ [cytosol] + Phosphate [cytosol] + Deoxyribose [cytosol]

9. Ethanolamine transport via diffusion  extracellular
   Ethanolamine [extracellular space] <-> Ethanolamine [cytosol]

10. Glycolate transport via proton symport, reversible
   Glycolate [extracellular space] + H+ [extracellular space] <-> Glycolate [cytosol] + H+ [cytosol]
   Genes: WP_024269141.1

11. Guanine reversible transport via proton symport
   Guanine [extracellular space] + H+ [extracellular space] -> Guanine [cytosol] + H+ [cytosol]
   Genes: WP_041401403.1

12. H2O transport via diffusion
   H2O [extracellular space] <-> H2O [cytosol]
   Genes: none (spontaneous)

13. H2St
   Hydrogen sulfide [extracellular space] <-> Hydrogen sulfide [cytosol]
   Genes: none (spontaneous)

14. Hypoxanthine reversible transport via proton symport
   H+ [extracellular space] + Hypoxanthine [extracellular space] -> H+ [cytosol] + Hypoxanthine [cytosol]
   Genes: WP_041401403.1

15. Potassium reversible transport  via proton symport
   H+ [extracellular space] + Potassium [extracellular space] -> H+ [cytosol] + Potassium [cytosol]
   Genes: WP_024268713.1 or WP_024269651.1

16. Lactose transport via proton symport
   H+ [extracellular space] + Lactose [extracellular space] <-> H+ [cytosol] + Lactose [cytosol]

17. L lactate reversible transport via proton symport
   H+ [extracellular space] + L-Lactate [extracellular space] <-> H+ [cytosol] + L-Lactate [cytosol]
   Genes: WP_024269141.1

18. LYStiDF
   L-Lysine [extracellular space] <-> L-Lysine [cytosol]
   Genes: WP_024267109.1

19. Melibiose transport in via symport
   H+ [extracellular space] + Melibiose [extracellular space] -> H+ [cytosol] + Melibiose [cytosol]
   Genes: WP_024267994.1

20. Sodium proton antiporter  HNA is 11
   Sodium [cytosol] + H+ [extracellular space] -> H+ [cytosol] + Sodium [extracellular space]
   Genes: WP_024268287.1 or WP_024268290.1 or WP_041401444.1

21. Ammonia reversible transport
   Ammonium [extracellular space] <-> Ammonium [cytosol]
   Genes: WP_024267634.1 (can also be spontaneous)

22. O2 transport  diffusion
   O2 [extracellular space] <-> O2 [cytosol]
   Genes: none (spontaneous)

23. Phosphate reversible transport via symport
   H+ [extracellular space] + Phosphate [extracellular space] <-> H+ [cytosol] + Phosphate [cytosol]
   Genes: WP_024266694.1

24. Pantothenate reversible transport via proton symport
   H+ [extracellular space] + (R)-Pantothenate [extracellular space] <-> H+ [cytosol] + (R)-Pantothenate [cytosol]

25. L proline reversible transport via proton symport
   H+ [extracellular space] + L-Proline [extracellular space] <-> H+ [cytosol] + L-Proline [cytosol]
   Genes: WP_024267832.1

26. Spermidine transport out via proton antiport
   Spermidine [cytosol] + H+ [extracellular space] -> H+ [cytosol] + Spermidine [extracellular space]

27. Thiamine transport in via proton symport
   H+ [extracellular space] + Thiamin [extracellular space] -> H+ [cytosol] + Thiamin [cytosol]

28. Urea transport via facilitate diffusion
   Urea [extracellular space] <-> Urea [cytosol]

29. Ornithine transport via diffusion
   Ornithine [extracellular space] <-> Ornithine [cytosol]
   Genes: WP_024267109.1

30. Putrescine/ornithine antiporter
   Ornithine [cytosol] + Putrescine [extracellular space] <-> Putrescine [cytosol] + Ornithine [extracellular space]
   Genes: WP_024267109.1